Organism: Henriciella algicola. Proteins placed by automatic annotation (unreviewed entries).

Member: L-erythrulose-1-phosphate isomerase (EC 5.3.1.33). Genes: tpiA (D1222_11205, A0A399REI3)
  L-erythrulose 1-phosphate = D-erythrulose 4-phosphate [RHEA:49588]

Pathway: erythritol degradation (carbohydrate metabolism) in Henriciella algicola.
